MapMan bin: Protein homeostasis > ubiquitin-proteasome system > ubiquitin-fold protein deconjugation > RUB deconjugation > COP9 signalosome complex > component CSN3
Species: Davidia involucrata
Database: MapMan bin assignment (PLAZA 5.0)
Identifier: 19.2.3.3.1.3
Parent bin: Protein homeostasis > ubiquitin-proteasome system > ubiquitin-fold protein deconjugation > RUB deconjugation > COP9 signalosome complex

Genes assigned to this bin (2):
- Dinv25679
- Dinv33366
